One subsystem of EMBL GEMs Xanthomonas fragariae, a genome-scale metabolic model of Xanthomonas fragariae: 12 reactions and 14 genes.
The model file names no subsystems; reactions are grouped by the subsystem or pathway that their identifiers have in BiGG, VMH, KEGG or MetaCyc, so a group may be only a fragment of its pathway.

- L-Aspartate + ATP <-> 4-Phospho-L-aspartate + ADP in the cytosol. Aspartate kinase (EC 2.7.2.4), encoded by PD885_RS06150 or PD885_RS13890 or thrA.
- L-Aspartate 4-semialdehyde + NADP+ + Phosphate <-> 4-Phospho-L-aspartate + H+ + NADPH in the cytosol. Aspartate-semialdehyde dehydrogenase (EC 1.2.1.11), encoded by WP_002804527.1.
- L-Allo-threonine + NADP+ <-> L-2-Amino-3-oxobutanoate + H+ + NADPH in the cytosol. L-allo-threonine dehydrogenase (EC 1.1.1.381), encoded by PD885_RS01075.
- L-Homoserine + NADP+ <-> L-Aspartate 4-semialdehyde + H+ + NADPH in the cytosol. Homoserine dehydrogenase (NADPH) (EC 1.1.1.3), encoded by PD885_RS13890 or thrA.
- L-Aspartate 4-semialdehyde + Pyruvate -> 2,3-Dihydrodipicolinate + H+ + 2 H2O in the cytosol. Dihydrodipicolinate synthase, encoded by PD885_RS13510 or dapA.
- 2,3-Dihydrodipicolinate + H+ + NADPH -> NADP+ + 2,3,4,5-Tetrahydrodipicolinate in the cytosol. Dihydrodipicolinate reductase (NADPH) (EC 1.3.1.26), encoded by dapB.
- H2O + Succinyl-CoA + 2,3,4,5-Tetrahydrodipicolinate -> CoA + N-Succinyl-2-L-amino-6-oxoheptanedioate in the cytosol. Tetrahydrodipicolinate succinylase (EC 2.3.1.117), encoded by dapD.
- 2-Oxoglutarate + N-Succinyl-LL-2,6-diaminoheptanedioate <-> L-Glutamate + N-Succinyl-2-L-amino-6-oxoheptanedioate in the cytosol. Succinyldiaminopimelate transaminase (EC 2.6.1.17), encoded by PD885_RS16375.
- H2O + N-Succinyl-LL-2,6-diaminoheptanedioate -> LL-2,6-Diaminoheptanedioate + Succinate in the cytosol. Succinyl-diaminopimelate desuccinylase (EC 3.5.1.18), encoded by dapE.
- LL-2,6-Diaminoheptanedioate <-> Meso-2,6-Diaminoheptanedioate in the cytosol. Diaminopimelate epimerase (EC 5.1.1.7), encoded by dapF.
- Meso-2,6-Diaminoheptanedioate + H+ -> CO2 + L-Lysine in the cytosol. Diaminopimelate decarboxylase (EC 4.1.1.20), encoded by PD885_RS06150 or PD885_RS04410.
- H2O + O-Phospho-L-homoserine -> Phosphate + L-Threonine in the cytosol. Threonine synthase (EC 4.2.3.1), encoded by thrC.

Genes: WP_002804527.1, PD885_RS06150, PD885_RS13890, thrA, PD885_RS01075, PD885_RS04410, dapF, dapB, PD885_RS13510, dapA, dapE, PD885_RS16375, dapD, thrC

Subsystem: Threonine and Lysine Metabolism